Porphyrin metabolism - Ferroplasma acidiphilum
KEGG pathway fai00860
Organism: Ferroplasma acidiphilum (Prokaryotes > Archaea > Thermoplasmatota > Ferroplasma)
The steps and any description are KEGG's general ones. This genome's genes are matched to them by orthology.
Class: Metabolism > Metabolism of cofactors and vitamins

Porphyrins are a group of chemical compounds with the backbone ring structure consisting of four linked pyrrole units. Metal complexes of porphyrins, as well as those of corrinoids with the one-carbon shorter ring structure, play important biological roles. They include iron-containing heme, magnesium-containing chlorophyll, nickel-containing coenzyme F430 and cobalt-containing cobamide (such as vitamin B12 coenzyme) as shown in this map.

Cobalamin biosynthesis, anaerobic, uroporphyrinogen III => sirohydrochlorin => cobyrinate a,c-diamide (module M00924, partly present):
(1) Uroporphyrinogen III => Precorrin 2. 2 S-Adenosyl-L-methionine + Uroporphyrinogen III <=> 2 S-Adenosyl-L-homocysteine + Precorrin 2 (R03194, EC 2.1.1.107). Catalysed by uroporphyrin-III C-methyltransferase: FAD_0339.
(2) Precorrin 2 => Sirohydrochlorin. Precorrin 2 + NAD+ <=> Sirohydrochlorin + NADH + H+ (R03947, EC 1.3.1.76). Catalysed by precorrin-2 dehydrogenase: FAD_0614.
(3) Sirohydrochlorin => Cobalt-sirohydrochlorin. Reaction R05807. No gene is listed for this step.
(4) Cobalt-sirohydrochlorin => Cobalt-factor III. Cobalt-sirohydrochlorin + S-Adenosyl-L-methionine <=> Cobalt-factor III + S-Adenosyl-L-homocysteine (R05808, EC 2.1.1.151). Catalysed by precorrin-2/cobalt-factor-2 C20-methyltransferase: FAD_0337.
(5) Cobalt-factor III => Cobalt-precorrin 4. S-Adenosyl-L-methionine + Cobalt-factor III + Reduced acceptor <=> S-Adenosyl-L-homocysteine + Cobalt-precorrin 4 + Acceptor (R11580, EC 2.1.1.272). Catalysed by precorrin-3B C17-methyltransferase / cobalt-factor III methyltransferase: FAD_1120.
(6) Cobalt-precorrin 4 => Cobalt-precorrin 5A. Cobalt-precorrin 4 + S-Adenosyl-L-methionine <=> Cobalt-precorrin 5A + S-Adenosyl-L-homocysteine (R05810, EC 2.1.1.271). Catalysed by precorrin-4/cobalt-precorrin-4 C11-methyltransferase: FAD_0335.
(7) Cobalt-precorrin 5A => Cobalt-precorrin 5B. Cobalt-precorrin 5A + H2O <=> Cobalt-precorrin 5B + Acetaldehyde (R07772, EC 3.7.1.12). Catalysed by cobalt-precorrin 5A hydrolase: FAD_0798.
(8) Cobalt-precorrin 5B => Cobalt-precorrin 6. Cobalt-precorrin 5B + S-Adenosyl-L-methionine <=> Cobalt-precorrin 6 + S-Adenosyl-L-homocysteine (R07773, EC 2.1.1.195). Catalysed by cobalt-precorrin-5B (C1)-methyltransferase: FAD_1284.
(9) Cobalt-precorrin 6 => Cobalt-dihydro-precorrin 6. Cobalt-precorrin 6 + NADH + H+ <=> Cobalt-dihydro-precorrin 6 + NAD+ (R05812, EC 1.3.1.106). Catalysed by precorrin-6A/cobalt-precorrin-6A reductase: FAD_1282.
(10) Cobalt-dihydro-precorrin 6 => Cobalt-precorrin 7. Cobalt-dihydro-precorrin 6 + S-Adenosyl-L-methionine <=> Cobalt-precorrin 7 + S-Adenosyl-L-homocysteine + CO2 (R07774, EC 2.1.1.196). Catalysed by precorrin-6B C5,15-methyltransferase / cobalt-precorrin-6B C5,C15-methyltransferase: FAD_0338.
(11) Cobalt-precorrin 7 => Cobalt-precorrin 8. Cobalt-precorrin 7 + S-Adenosyl-L-methionine <=> Cobalt-precorrin 8 + S-Adenosyl-L-homocysteine (R07775, EC 2.1.1.289). Catalysed by precorrin-6B C5,15-methyltransferase / cobalt-precorrin-6B C5,C15-methyltransferase: FAD_0338.
(12) Cobalt-precorrin 8 <=> Cobyrinate (R05814, EC 5.4.99.60). Catalysed by precorrin-8X/cobalt-precorrin-8 methylmutase: FAD_1283.
(13) Cobyrinate => Cob(II)yrinate a,c diamide. Cobyrinate + 2 L-Glutamine + 2 ATP + 2 H2O <=> Cob(II)yrinate a,c diamide + 2 L-Glutamate + 2 ADP + 2 Orthophosphate (R05815, EC 6.3.5.11). Catalysed by cobyrinic acid a,c-diamide synthase: FAD_0799.

Cobalamin biosynthesis, aerobic, uroporphyrinogen III => precorrin 2 => cobyrinate a,c-diamide (module M00925, partly present):
(1) Uroporphyrinogen III => Precorrin 2. Reaction R03194 (FAD_0339), as in step 1 of module M00924.
(2) Precorrin 2 => Precorrin 3A. S-Adenosyl-L-methionine + Precorrin 2 <=> S-Adenosyl-L-homocysteine + Precorrin 3A + H+ (R03948, EC 2.1.1.130). Catalysed by precorrin-2/cobalt-factor-2 C20-methyltransferase: FAD_0337.
(3) Precorrin 3A => Precorrin 3B. Reaction R05217. No gene is listed for this step.
(4) Precorrin 3B => Precorrin 4. S-Adenosyl-L-methionine + Precorrin 3B <=> S-Adenosyl-L-homocysteine + Precorrin 4 (R05180, EC 2.1.1.131). Catalysed by precorrin-3B C17-methyltransferase / cobalt-factor III methyltransferase: FAD_1120.
(5) Precorrin 4 => Precorrin 5. S-Adenosyl-L-methionine + Precorrin 4 <=> S-Adenosyl-L-homocysteine + Precorrin 5 (R05181, EC 2.1.1.133). Catalysed by precorrin-4/cobalt-precorrin-4 C11-methyltransferase: FAD_0335.
(6) Precorrin 5 => Precorrin 6X. Reaction R05219. No gene is listed for this step.
(7) Precorrin 6X => Precorrin 6Y. Precorrin 6Y + NADP+ <=> Precorrin 6X + NADPH + H+ (R05150, EC 1.3.1.54). Catalysed by precorrin-6A/cobalt-precorrin-6A reductase: FAD_1282.
(8) Precorrin 6Y => Precorrin 8X. 2 S-Adenosyl-L-methionine + Precorrin 6Y <=> 2 S-Adenosyl-L-homocysteine + Precorrin 8X + CO2 (R05149, EC 2.1.1.132). Catalysed by precorrin-6B C5,15-methyltransferase / cobalt-precorrin-6B C5,C15-methyltransferase: FAD_0338.
(9) Precorrin 8X <=> Hydrogenobyrinate (R05177, EC 5.4.99.61). Catalysed by precorrin-8X/cobalt-precorrin-8 methylmutase: FAD_1283.
(10) Hydrogenobyrinate => Hydrogenobyrinate a,c diamide. Hydrogenobyrinate + 2 L-Glutamine + 2 ATP + 2 H2O <=> Hydrogenobyrinate a,c diamide + 2 Orthophosphate + 2 L-Glutamate + 2 ADP (R05224, EC 6.3.5.9). Catalysed by cobyrinic acid a,c-diamide synthase: FAD_0799.
(11) Hydrogenobyrinate a,c diamide => Cob(II)yrinate a,c diamide. Hydrogenobyrinate a,c diamide + Cobalt ion + ATP + H2O <=> Cob(II)yrinate a,c diamide + Orthophosphate + ADP + H+ (R05227, EC 6.6.1.2). Catalysed by cobaltochelatase CobN: FAD_0585.

Heme biosynthesis, plants and bacteria, glutamate => heme (module M00121, partly present):
(1) L-Glutamate => L-Glutamyl-tRNA(Glu). tRNA(Glu) + L-Glutamate + ATP <=> L-Glutamyl-tRNA(Glu) + Diphosphate + AMP (R05578, EC 6.1.1.17). Catalysed by glutamyl-tRNA synthetase: glnS (FAD_0370).
(2) L-Glutamyl-tRNA(Glu) => (S)-4-Amino-5-oxopentanoate. L-Glutamyl-tRNA(Glu) + NADPH + H+ <=> (S)-4-Amino-5-oxopentanoate + tRNA(Glu) + NADP+ (R04109, EC 1.2.1.70). Catalysed by glutamyl-tRNA reductase: hemA (FAD_0680).
(3) (S)-4-Amino-5-oxopentanoate => 5-Aminolevulinate. 5-Aminolevulinate <=> (S)-4-Amino-5-oxopentanoate (R02272, EC 5.4.3.8). Catalysed by glutamate-1-semialdehyde 2,1-aminomutase: FAD_0196.
(4) 5-Aminolevulinate => Porphobilinogen. 2 5-Aminolevulinate <=> Porphobilinogen + 2 H2O (R00036, EC 4.2.1.24). Catalysed by porphobilinogen synthase: FAD_1345.
(5) Porphobilinogen => Hydroxymethylbilane. 4 Porphobilinogen + H2O <=> Hydroxymethylbilane + 4 Ammonia (R00084, EC 2.5.1.61). Catalysed by hydroxymethylbilane synthase: FAD_0197.
(6) Hydroxymethylbilane => Uroporphyrinogen III. Hydroxymethylbilane <=> Uroporphyrinogen III + H2O (R03165, EC 4.2.1.75). Catalysed by uroporphyrinogen-III synthase: FAD_0198.
(7) Uroporphyrinogen III => Coproporphyrinogen III. Uroporphyrinogen III <=> Coproporphyrinogen III + 4 CO2 (R03197, EC 4.1.1.37). Catalysed by uroporphyrinogen decarboxylase: FAD_0463.
(8) Coproporphyrinogen III => Protoporphyrinogen IX. Reaction R03220 or R06895. No gene is listed for this step.
(9) Protoporphyrinogen IX => Protoporphyrin. Reaction R03222 or R09489 or R12605. No gene is listed for this step.
(10) Protoporphyrin => Heme. Protoporphyrin + Fe2+ <=> Heme + 2 H+ (R00310, EC 4.98.1.1). Catalysed by protoporphyrin/coproporphyrin ferrochelatase: FAD_0464.

Cobalamin biosynthesis, cobyrinate a,c-diamide => cobalamin (module M00122, partly present):
(1) Cob(II)yrinate a,c diamide => Adenosyl cobyrinate a,c diamide. 2 ATP + 2 Cob(II)yrinate a,c diamide + [Reduced NADPH---hemoprotein reductase] <=> 2 Triphosphate + 2 Adenosyl cobyrinate a,c diamide + [Oxidized NADPH---hemoprotein reductase] (R12184, EC 2.5.1.17). Catalysed by cob(I)alamin adenosyltransferase: FAD_1761.
(2) Adenosyl cobyrinate a,c diamide => Adenosyl cobyrinate hexaamide. Adenosyl cobyrinate a,c diamide + 4 L-Glutamine + 4 ATP + 4 H2O <=> Adenosyl cobyrinate hexaamide + 4 L-Glutamate + 4 Orthophosphate + 4 ADP (R05225, EC 6.3.5.10). Catalysed by adenosylcobyric acid synthase: FAD_0084.
(3) Adenosyl cobyrinate hexaamide => Adenosyl cobinamide. ATP + Adenosyl cobyrinate hexaamide + (R)-1-Aminopropan-2-ol <=> ADP + Orthophosphate + Adenosyl cobinamide (R07302, EC 6.3.1.10). Catalysed by adenosylcobinamide-phosphate synthase: FAD_0083.
(4) Adenosyl cobinamide => Adenosyl cobinamide phosphate. Reaction R05221 or R06558. No gene is listed for this step.
Alternative to steps 3-4: Adenosyl cobyrinate hexaamide => Adenosyl cobinamide phosphate. Adenosyl cobyrinate hexaamide + D-1-Aminopropan-2-ol O-phosphate + ATP <=> Adenosyl cobinamide phosphate + ADP + Orthophosphate (R06529, EC 6.3.1.10). Catalysed by adenosylcobinamide-phosphate synthase: FAD_0083.
(5) Adenosyl cobinamide phosphate => Adenosine-GDP-cobinamide. Adenosyl cobinamide phosphate + GTP <=> Adenosine-GDP-cobinamide + Diphosphate (R05222, EC 2.7.7.62). Catalysed by adenosylcobinamide-phosphate guanylyltransferase: FAD_1317.
(6) New starting compound: Dimethylbenzimidazole => N1-(5-Phospho-alpha-D-ribosyl)-5,6-dimethylbenzimidazole. Reaction R04148. No gene is listed for this step.
(7) N1-(5-Phospho-alpha-D-ribosyl)-5,6-dimethylbenzimidazole => alpha-Ribazole. Reaction R04594. No gene is listed for this step.
(8) Adenosine-GDP-cobinamide + alpha-Ribazole => Cobamide coenzyme. Cobamide coenzyme + GMP <=> Adenosine-GDP-cobinamide + alpha-Ribazole (R05223, EC 2.7.8.26). Catalysed by adenosylcobinamide-GDP ribazoletransferase: FAD_1479.

Further reactions:
Coproporphyrin III => Fe-coproporphyrin III. Fe-coproporphyrin III + 2 H+ <=> Coproporphyrin III + Fe2+ (R11329, EC 4.99.1.9). Catalysed by protoporphyrin/coproporphyrin ferrochelatase: FAD_0464.
Fe-coproporphyrin III => Heme. Fe-coproporphyrin III + 2 S-Adenosyl-L-methionine <=> Heme + 2 CO2 + 2 5'-Deoxyadenosine + 2 L-Methionine (R12002, EC 1.3.98.6). Catalysed by AdoMet-dependent heme synthase: FAD_0683.
Cob(I)yrinate a,c diamide => Adenosyl cobyrinate a,c diamide. Cob(I)yrinate a,c diamide + ATP <=> Adenosyl cobyrinate a,c diamide + Triphosphate (R05220, EC 2.5.1.17). Catalysed by cob(I)alamin adenosyltransferase: FAD_1761.
Uroporphyrinogen I => Coproporphyrinogen I. Uroporphyrinogen I <=> Coproporphyrinogen I + 4 CO2 (R04972, EC 4.1.1.37). Catalysed by uroporphyrinogen decarboxylase: FAD_0463.
Protoporphyrin => Magnesium protoporphyrin. ATP + Protoporphyrin + Magnesium cation + H2O <=> ADP + Orthophosphate + Magnesium protoporphyrin + 2 H+ (R03877, EC 6.6.1.1). Catalysed by magnesium chelatase subunit D: FAD_0586.
Heme => Heme O. Heme + H2O + trans,trans-Farnesyl diphosphate <=> Heme O + Diphosphate (R07411, EC 2.5.1.141). Catalysed by heme o synthase: FAD_0156, ubiA (FAD_0218).
Cob(I)alamin => Cobamide coenzyme. ATP + Cob(I)alamin <=> Triphosphate + Cobamide coenzyme (R01492, EC 2.5.1.17). Catalysed by cob(I)alamin adenosyltransferase: FAD_1761.
L-Threonine O-3-phosphate => D-1-Aminopropan-2-ol O-phosphate. L-Threonine O-3-phosphate <=> D-1-Aminopropan-2-ol O-phosphate + CO2 (R06530, EC 4.1.1.81). Catalysed by threonine-phosphate decarboxylase: FAD_0085.
Cobinamide => Adenosyl cobinamide. ATP + Cobinamide <=> Triphosphate + Adenosyl cobinamide (R07268, EC 2.5.1.17). Catalysed by cob(I)alamin adenosyltransferase: FAD_1761.
